DTDP-L-rhamnose biosynthesis in Streptomyces pacificus

Class: Carbohydrate biosynthesis. Proteins placed by automatic annotation (unreviewed entries).

Other members. Genes: rfbD (SCWH03_26420, A0A6A0AWS4)
